Maturity onset diabetes of the young - Pteronotus mesoamericanus (Parnell's mustached bat)
KEGG pathway ppam04950
Organism: Pteronotus mesoamericanus (Parnell's mustached bat) (Eukaryotes > Animals > Mammals > Chiroptera)
The steps and any description are KEGG's general ones. This genome's genes are matched to them by orthology.
Class: Human Diseases > Endocrine and metabolic disease

About 2-5% of type II diabetic patients suffer from a monogenic disease with autosomal dominant inheritance. This monogenic form of type II diabetes is called maturity onset diabetes of the young (MODY). We now know that MODY is caused by heterozygous mutations in at least five genes encoding transcription factors: HNF4alpha (MODY1), HNF1alpha (MODY3), PDX1 (MODY4), HNF1beta (MODY5) and NEUROD1 (MODY6). MODY2, which is so far the only subtype not related to a transcription factor, is caused by mutations in the glucokinase gene. Mutations of MODY transcription factor genes lead to abnormal expression of genes involved in pancreatic islet development and metabolism.

Interactions and regulation (reference wiring, genes placed by orthology)
- HHEX acts indirectly on PDX1.
- PDX1 induces expression of NR5A2.
- MNX1 acts indirectly on PDX1.
- ONECUT1 induces expression of PDX1.
- ONECUT1 induces expression of HNF1B and NEUROG3.
- NEUROG3 induces expression of NKX2-2, PAX6, PAX4 and NEUROD1.
- NKX2-2 acts indirectly on NKX6-1.
- HES1 inhibits NEUROG3.
- FOXA2 induces expression of PDX1.
- PDX1 induces expression of NKX6-1 and HNF4A.
- HNF4A induces expression of PKLR and SLC2A2.
- MAFA induces expression of PDX1 and INS.
- PAX6 induces expression of PDX1, GCK and INS.
- HNF1A induces expression of HNF4A, HNF4G and FOXA3.
- NKX2-2 induces expression of INS and GCK.
- NEUROD1 induces expression of INS and GCK.

Genes
- INS (129068502): insulin [K04526]
- HES1 (129079985): transcription factor HES-1 [K06054]
- HNF4A (129070680): hepatocyte nuclear factor 4-alpha [K07292]
- SLC2A2 (129076313): solute carrier family 2, facilitated glucose transporter member 2 [K07593]
- PDX1 (129073413): insulin promoter factor 1 [K07594]
- MAFA (129084363): transcription factor MAFA [K07595]
- HHEX (129069824): hematopoietically-expressed homeobox protein HHEX [K08024]
- MNX1 (129071488): homeobox protein HB9 [K08025]
- ONECUT1 (129064236): one cut domain, family member 1 (hepatocyte nuclear factor 6) [K08026]
- NR5A2 (129072946): nuclear receptor subfamily 5 group A member 2 [K08027]
- NEUROG3 (129069780): neurogenin 3 [K08028]
- NKX2-2 (129070557): homeobox protein Nkx-2.2 [K08029]
- NKX6-1 (129085204): homeobox protein Nkx-6.1 [K08030]
- PAX6 (129080735): paired box protein 6 [K08031]
- PAX4 (129063225): paired box protein 4 [K08032]
- NEUROD1 (129061945): neurogenic differentiation factor 1 [K08033]
- HNF1B (129071504): transcription factor 2, hepatocyte nuclear factor 1-beta [K08034]
- FOXA2 (129070092): forkhead box protein A2, hepatocyte nuclear factor 3-beta [K08035]
- HNF1A (129087493): transcription factor 1, hepatocyte nuclear factor 1-alpha [K08036]
- HNF4G (129088384): hepatocyte nuclear factor 4-gamma [K08037]
- FOXA3 (129082757): forkhead box protein A3, hepatocyte nuclear factor 3-gamma [K08038]
- BHLHA15 (129076793): class A basic helix-loop-helix protein 15 [K08040]
- PKLR (129062152): pyruvate kinase PKLR isoform X1 [K12406; EC 2.7.1.40]
- GCK (129068867): hexokinase-4 [K12407; EC 2.7.1.2]
- RFX6 (129067188): regulatory factor X 6 [K19521]
